RNA biosynthesis > RNA polymerase II-dependent transcription > transcription initiation > TATA box-binding protein (TBP) regulation
Calamus simplicifolius, MapMan bin assignment (PLAZA 5.0)

Identifier: 15.3.3.6
Parent bin: RNA biosynthesis > RNA polymerase II-dependent transcription > transcription initiation
Child terms with annotated genes: RNA biosynthesis > RNA polymerase II-dependent transcription > transcription initiation > TATA box-binding protein (TBP) regulation > NC2 regulator heterodimer (5); RNA biosynthesis > RNA polymerase II-dependent transcription > transcription initiation > TATA box-binding protein (TBP) regulation > TBP-associated factor (MOT1) (1)

RNA biosynthesis > RNA polymerase II-dependent transcription > transcription initiation > TATA box-binding protein (TBP) regulation > NC2 regulator heterodimer (5):
CALSI_Maker00037048, CALSI_Maker00036590, CALSI_Maker00025856, CALSI_Maker00022537, CALSI_Maker00050645

RNA biosynthesis > RNA polymerase II-dependent transcription > transcription initiation > TATA box-binding protein (TBP) regulation > TBP-associated factor (MOT1) (1):
CALSI_Maker00014477
